Protein homeostasis > proteolysis > metallopeptidase activities > FtsH endopeptidase activities > FtsH plastidial protease complexes > component FtsH1/2/5/6/8
Aquilegia oxysepala, MapMan bin assignment (PLAZA 5.0)

Identifier: 19.4.5.8.2.1
Parent bin: Protein homeostasis > proteolysis > metallopeptidase activities > FtsH endopeptidase activities > FtsH plastidial protease complexes

Genes assigned to this bin (2):
- Aqoxy6G01762
- Aqoxy4G00233
